Pathway: Exopolysaccharide biosynthesis - Hydrocarboniclastica marina
KEGG pathway hmi00543
Organism: Hydrocarboniclastica marina (Prokaryotes > Bacteria > other Gammaproteobacteria > Hydrocarboniclastica)
Derived from the reference map by orthology, which does not show that the pathway is active here.
Class: Metabolism > Glycan biosynthesis and metabolism

[Genes]
soil367_08795: glycosyl transferase [K19290; EC 2.4.1.33]
soil367_08800: PilZ domain-containing protein [K19291; EC 2.4.1.33]
soil367_08815: MBOAT family protein [K19294]
soil367_08820: hypothetical protein [K19295]
soil367_08825: alginate O-acetyltransferase [K19296]
soil367_08830: hypothetical protein [K19293]
cysE (soil367_08030): serine O-acetyltransferase [K00640; EC 2.3.1.30]
soil367_10220: polysaccharide pyruvyl transferase family protein [K13665]
